Nitrogen metabolism in Henriciella marina DSM 19595
Subsystem of EMBL GEMs Henriciella marina DSM 19595, a genome-scale metabolic model of Henriciella marina DSM 19595. It holds 5 reactions and 3 genes.
The model file names no subsystems; reactions are grouped by the subsystem or pathway that their identifiers have in BiGG, VMH, KEGG or MetaCyc, so a group may be only a fragment of its pathway.

1. Allantoinase, EC 3.5.2.5
   Allantoin + H2O → Allantoate + H+  (cytosol)
   Genes: WP_018149345.1

2. GLYCL 2, EC 2.1.2.10
   CO2 + 5,10-Methylenetetrahydrofolate + NADH + Ammonium → Glycine + NAD+ + 5,6,7,8-Tetrahydrofolate  (cytosol)
   Genes: WP_018146599.1

3. Carboxylic acid dissociation
   CO2 + H2O ⇌ Carbonic acid  (cytosol)
   Genes: WP_018148656.1

4. Nitrate reductase (Menaquinol-8) (periplasm), EC 1.7.99.4
   Menaquinol 8 [cytosol] + Nitrate [periplasm] → Menaquinone 8 [cytosol] + H2O [periplasm] + Nitrite [periplasm]

5. Ureidoglycolate hydrolase, EC 3.5.3.19
   2 H+ + H2O + (-)-Ureidoglycolate → CO2 + Glyoxylate + 2 Ammonium  (cytosol)